Menaquinone biosynthesis in Streptomyces hoynatensis

Class: Quinol/quinone metabolism. Proteins placed by automatic annotation (unreviewed entries).

Sub-pathway: menaquinol from 1,4-dihydroxy-2-naphthoate
Step 2 of 2: demethylmenaquinone methyltransferase (EC 2.1.1.163). Genes: menG (D7294_21700, A0A3A9YTA1)
  a 2-demethylmenaquinol + S-adenosyl-L-methionine = a menaquinol + S-adenosyl-L-homocysteine + H(+) [RHEA:42640]

Not placed at a step:
Member: futalosine hydrolase (EC 3.2.2.26). Genes: mqnB (D7294_14685, A0A3A9Z0B5)
  futalosine + H2O = dehypoxanthine futalosine + hypoxanthine [RHEA:25904]
Member: aminodeoxyfutalosine synthase (EC 2.5.1.120). Genes: mqnE (D7294_21600, A0A3A9YT17)
  3-[(1-carboxyvinyl)-oxy]benzoate + S-adenosyl-L-methionine + H2O = 6-amino-6-deoxyfutalosine + hydrogencarbonate + L-methionine + H(+) [RHEA:33075]
Member: cyclic dehypoxanthinyl futalosine synthase (EC 1.21.98.1). Genes: mqnC (D7294_21655, A0A3A9YVE2)
  dehypoxanthine futalosine + S-adenosyl-L-methionine = cyclic dehypoxanthinylfutalosinate + 5'-deoxyadenosine + L-methionine + H(+) [RHEA:33083]
Member: 5,8-dihydroxy-2-naphthoate synthase (EC 4.1.99.29). Genes: mqnD (D7294_14690, A0A3A9Z100)
  cyclic dehypoxanthinylfutalosinate = 1,4-dihydroxy-6-naphthoate + dihydroxyacetone [RHEA:33087]
Member: chorismate dehydratase (EC 4.2.1.151). Genes: mqnA (D7294_21650, A0A3A9YTN2)
  chorismate = 3-[(1-carboxyvinyl)-oxy]benzoate + H2O [RHEA:40051]
